Organism: Panicum hallii
Source: MapMan bin assignment (PLAZA 5.0)

Genes assigned to this bin (2):
- Pahal.5G310000
- Pahal.5G332700

MapMan bin: Protein biosynthesis > organelle machinery > plastidial ribosome > small ribosomal subunit proteome > component psRPS7
Identifier: 17.7.2.2.7
Parent bin: Protein biosynthesis > organelle machinery > plastidial ribosome > small ribosomal subunit proteome
